Clusters of the STRING functional association network
Organism: Callithrix jacchus

Mixed, incl. Embryonic nail plate morphogenesis, and Paraxial mesodermal cell fate commitment: PITX2, MSX1, FOXC2, BARX1, OSR2, PAX9
Mixed, incl. Pituitary gland development, and Amacrine cell differentiation: SIX3, TBX4, BARHL2, MYCL, EPHB1, RAX, TOE1, SCAI, BSX, PTF1A, LHX4, POU1F1, LHX5, FOXN4, LHX3, ISL1, ISL2, PROP1, SSBP2, TBX19, PLD5, FEZF1, SIX6, VSX2, ZIC2, EBF4, ABCB6, LHX9, ONECUT1, POU4F1, SOX3, STYK1, ZIC5, ATOH7, SSBP4, PITX1, VSX1, LHX1, PROM1
Mixed, incl. Pituitary gland development, and Dorsal spinal cord interneuron axon guidance: SIX3, TBX4, MYCL, RAX, SCAI, BSX, LHX4, POU1F1, LHX5, LHX3, ISL1, ISL2, PROP1, SSBP2, TBX19, FEZF1, SIX6, VSX2, EBF4, ABCB6, LHX9, ONECUT1, POU4F1, SOX3, STYK1, ATOH7, SSBP4, PITX1, LHX1, PROM1
Mixed, incl. Spinal cord motor neuron cell fate specification, and T-box superfamily: TBX4, SCAI, BSX, LHX4, POU1F1, LHX5, LHX3, ISL1, ISL2, PROP1, SSBP2, TBX19, FEZF1, LHX9, SOX3, STYK1, SSBP4, PITX1
Mixed, incl. Insulin gene enhancer protein ISL-1/2-like, and Medial motor column neuron differentiation: BSX, LHX4, LHX5, LHX3, ISL1, ISL2, SSBP2, FEZF1, LHX9, STYK1, SSBP4
Insulin gene enhancer protein ISL-1/2-like, and Medial motor column neuron differentiation: LHX4, LHX5, LHX3, ISL1, ISL2, SSBP4
Oligosaccharyltransferase complex: DAD1, DDOST, RPN2, TUSC3, STT3A
Mixed, incl. Embryonic lung development, and Homeobox protein Pitx/unc30: TBX4, SCAI, POU1F1, PROP1, TBX19, SOX3, PITX1
Mixed, incl. Positive regulation of nephron tubule epithelial cell differentiation, and Homeobox protein SIX1, N-terminal SD domain: SIX3, MYCL, RAX, SIX6, VSX2, ABCB6, ONECUT1, POU4F1, ATOH7, LHX1, PROM1
Mixed, incl. Optic vesicle morphogenesis, and Retinal homeobox protein RAX/RAX2: SIX3, RAX, VSX2, ONECUT1, ATOH7
Mixed, incl. ZIC protein, zinc finger domain, and SAM domain (Sterile alpha motif): EPHB1, PTF1A, FOXN4, ZIC2, ZIC5, VSX1
PR-DUB complex, and FORKHEAD: ZNF292, RFX1, BAP1, ASXL2, FOXK2, FOXK1, FOXJ2, ASXL1, ASXL3, H9KY32_CALJA, FOXD3, LOC100394542, MBD5, ENSCJAP00000071894, LOC100401560, ENSCJAP00000075992
PR-DUB complex, and NADH regeneration: BAP1, ASXL2, FOXK2, FOXK1, ASXL1, ENSCJAP00000075992
Mixed, incl. Forkhead box protein J2/3-like, and RFX1 transcription activation region: RFX1, FOXJ2, FOXD3, ENSCJAP00000071894, LOC100401560
Mixed, incl. Caudal homeobox, and Sclerotome development: ZNF384, NKX6-2, NFAT5, GLIS2, CDX1, TMEM37, MEOX1
Mixed, incl. Neuron fate commitment, and CUT domain: CALB1, SP8, CELSR3, SATB1, NEUROG2, S100G, TBR1, F7I6I4_CALJA, NES, FOXG1, MYT1L, DLX2, MBP, BRINP2, NEUROD6, GAP43, OLIG1, CUX2, SYN1, NKPD1, PVALB, ALB, PXDNL, ACHE, CNP, CUX1, CXXC5, GSX2, GSX1, EWSR1, SATB2, ASCL1, NEUROD2, FABP7, MOG, TLX3, HOPX, FAM107A, CD68, SDF4, BCL11B, EMX1, DMRTA2, PAX6, OLIG2, EMX2, TSHZ1, FEZF2, DLX1, SOX11, GFAP, INSM1, TRNP1, SP9, PXDN, SOX10, MAP2, ADGRG1
Mixed, incl. Neuron fate commitment, and Cerebral cortex regionalization: CALB1, SP8, CELSR3, SATB1, NEUROG2, S100G, TBR1, F7I6I4_CALJA, NES, FOXG1, MYT1L, DLX2, MBP, NEUROD6, GAP43, OLIG1, CUX2, SYN1, PVALB, ALB, PXDNL, ACHE, CNP, GSX2, GSX1, SATB2, ASCL1, NEUROD2, FABP7, MOG, TLX3, HOPX, FAM107A, CD68, SDF4, EMX1, DMRTA2, PAX6, OLIG2, EMX2, TSHZ1, FEZF2, DLX1, SOX11, GFAP, INSM1, TRNP1, SP9, PXDN, SOX10, MAP2, ADGRG1
Mixed, incl. Telencephalon regionalization, and GABAergic neuron differentiation: SP8, CELSR3, SATB1, NEUROG2, TBR1, NES, FOXG1, MYT1L, DLX2, NEUROD6, CUX2, GSX2, GSX1, SATB2, ASCL1, NEUROD2, FABP7, TLX3, HOPX, FAM107A, EMX1, DMRTA2, PAX6, EMX2, TSHZ1, FEZF2, DLX1, SOX11, INSM1, TRNP1, SP9, ADGRG1
Mixed, incl. Telencephalon regionalization, and Cerebral cortex GABAergic interneuron differentiation: SP8, CELSR3, NEUROG2, TBR1, NES, FOXG1, MYT1L, DLX2, NEUROD6, CUX2, GSX2, GSX1, SATB2, ASCL1, NEUROD2, EMX1, DMRTA2, PAX6, EMX2, TSHZ1, FEZF2, DLX1, INSM1, SP9
Mixed, incl. Commitment of neuronal cell to specific neuron type in forebrain, and Cerebral cortex GABAergic interneuron fate commitment: NEUROG2, TBR1, NES, FOXG1, MYT1L, DLX2, CUX2, SATB2, ASCL1, NEUROD2, PAX6, FEZF2, DLX1
Commitment of neuronal cell to specific neuron type in forebrain, and Neuronal helix-loop-helix transcription factor: TBR1, NES, FOXG1, NEUROD2, PAX6
Cerebral cortex GABAergic interneuron fate commitment, and Response to magnetism: NEUROG2, MYT1L, DLX2, ASCL1, DLX1
Mixed, incl. Telencephalon regionalization, and Teashirt family: SP8, GSX2, GSX1, DMRTA2, EMX2, TSHZ1, SP9
Mixed, incl. Glial limiting end-foot, and Protein of unknown function (DUF1151): FABP7, HOPX, FAM107A, TRNP1, ADGRG1
Mixed, incl. Vitamin D binding, and Regulation of Schwann cell proliferation: CALB1, S100G, F7I6I4_CALJA, MBP, GAP43, OLIG1, SYN1, PVALB, ALB, PXDNL, ACHE, CNP, MOG, CD68, SDF4, OLIG2, GFAP, PXDN, SOX10, MAP2
Mixed, incl. Regulation of Schwann cell proliferation, and Animal haem peroxidase: MBP, OLIG1, ALB, PXDNL, CNP, MOG, CD68, OLIG2, GFAP, PXDN, SOX10
Mixed, incl. Alternative splicing, and Sox developmental protein N-terminal: MBP, OLIG1, CNP, MOG, OLIG2, SOX10
Enterobactin binding, and Animal haem peroxidase: ALB, PXDNL, CD68, GFAP, PXDN
Vitamin D binding, and Cholinesterase: CALB1, S100G, PVALB, ACHE, SDF4
Mixed, incl. KAP family P-loop domain, and EWS, RNA recognition motif: BRINP2, NKPD1, CUX1, CXXC5, EWSR1, BCL11B
Mixed, incl. Neuron fate specification, and Rhombomere 2 development: HES6, FBXW9, DBX1, LEAP2, PRDM8, LMO3, ATOH1, F7FT97_CALJA, NR2F1, OLIG3, FBXW5, DIP2C, BHLHE22, GBX2, ISLR2, DMRT3, BARHL1, KIF26A
Mixed, incl. DMRTA motif, and Hairy Orange: HES6, FBXW9, LEAP2, LMO3, NR2F1, FBXW5, DMRT3
Mixed, incl. Rhombomere 2 development, and Outer hair cell apoptotic process: DBX1, ATOH1, OLIG3, DIP2C, GBX2, ISLR2, BARHL1, KIF26A
Mixed, incl. Ligand binding domain of hormone receptors, and Cytosolic fatty-acid binding: PPARA, FABP12, FABP9, THRB, RARB, NR1H2, RXRG, NR5A2, CRABP2, CARM1, NCOA1, HDAC4, NR0B2, NCOR1, RARA, VDR, ESRRG, GPS2, PML, ESRRA, HDAC3, TBPL2, SP1, FABP6, ESR1, ESR2, RXRB, PPARG, HNF4G, NCOR2, TBL1XR1, PPARD, PPARGC1A, RARG, RXRA, NR1D2, THRA, RUNX1T1, SPI1, FABP4, NR1H4, TBL1X, NCOA3, SRC, FABP5, NCOA2, NR1H3, ABCA1
Nuclear hormone receptor, and NR1H3 & NR1H2 regulate gene expression linked to cholesterol transport and efflux: PPARA, THRB, RARB, NR1H2, RXRG, NR5A2, CRABP2, CARM1, NCOA1, HDAC4, NR0B2, NCOR1, RARA, VDR, ESRRG, GPS2, PML, ESRRA, HDAC3, TBPL2, SP1, ESR1, ESR2, RXRB, PPARG, HNF4G, NCOR2, TBL1XR1, PPARGC1A, RARG, RXRA, NR1D2, THRA, RUNX1T1, SPI1, NR1H4, TBL1X, NCOA3, SRC, NCOA2, NR1H3, ABCA1
Nuclear hormone receptor, and NR1H3 & NR1H2 regulate gene expression linked to cholesterol transport and efflux: PPARA, THRB, RARB, NR1H2, RXRG, NR5A2, CARM1, NCOA1, HDAC4, NR0B2, NCOR1, VDR, GPS2, HDAC3, TBPL2, SP1, ESR1, ESR2, RXRB, PPARG, HNF4G, NCOR2, TBL1XR1, PPARGC1A, RXRA, NR1D2, THRA, NR1H4, TBL1X, NCOA3, SRC, NCOA2, NR1H3, ABCA1
NR1H2 & NR1H3 regulate gene expression to control bile acid homeostasis, and Nuclear hormone receptor: PPARA, THRB, RARB, NR1H2, RXRG, NCOA1, HDAC4, NCOR1, VDR, GPS2, HDAC3, RXRB, PPARG, NCOR2, TBL1XR1, PPARGC1A, RXRA, NR1D2, THRA, NR1H4, TBL1X, NCOA2, NR1H3, ABCA1
Mixed, incl. NR1H2 & NR1H3 regulate gene expression to control bile acid homeostasis, and Peroxisome proliferator-activated receptor: PPARA, RARB, NR1H2, RXRG, NCOA1, RXRB, PPARG, PPARGC1A, RXRA, NR1H4, NCOA2
Nuclear receptor coactivator, and Nuclear/hormone receptor activator site AF-1: NR1H2, RXRG, NCOA1, PPARG, RXRA, NCOA2
Mixed, incl. Translocon complex, and Translocon-associated protein, gamma subunit (TRAP-gamma): SEC62, SEC61A1, SEC63, SSR2, OXSR1, SSR4, SEC61A2, ENSCJAP00000053695, SSR1, LOC108590794, ENSCJAP00000057004, ENSCJAP00000060891, SEC61B, SEC61G
